# Glycerophospholipid metabolism - Clostridium baratii
KEGG pathway cbv00564
Organism: Clostridium baratii (Prokaryotes > Bacteria > Clostridia > Clostridium)
Derived from the reference map by orthology, which does not show that the pathway is active here.
Class: Metabolism > Lipid metabolism

[Phosphatidylethanolamine (PE) biosynthesis, PA => PS => PE (module M00093, complete in this genome)]
1) Phosphatidate => CDP-diacylglycerol. CTP + Phosphatidate <=> Diphosphate + CDP-diacylglycerol (R01799, EC 2.7.7.41). Catalysed by phosphatidate cytidylyltransferase: U729_2797.
2) CDP-diacylglycerol => Phosphatidylserine. CDP-diacylglycerol + L-Serine <=> CMP + Phosphatidylserine (R01800, EC 2.7.8.8). Catalysed by CDP-diacylglycerol---serine O-phosphatidyltransferase: pssA (U729_364).
3) Phosphatidylserine => Phosphatidylethanolamine. Phosphatidylserine <=> Phosphatidylethanolamine + CO2 (R02055, EC 4.1.1.65). Catalysed by phosphatidylserine decarboxylase: psd (U729_1140).

[Further reactions]
  1,2-Diacyl-sn-glycerol => Phosphatidate. ATP + 1,2-Diacyl-sn-glycerol <=> ADP + Phosphatidate (R02240, EC 2.7.1.107). Catalysed by diacylglycerol kinase (ATP): U729_35.
  sn-Glycero-3-phosphocholine => sn-Glycerol 3-phosphate + Choline. sn-Glycero-3-phosphocholine + H2O <=> Choline + sn-Glycerol 3-phosphate (R01030, EC 3.1.4.46). Catalysed by glycerophosphoryl diester phosphodiesterase: U729_231, U729_319, ugpQ (U729_852).
  sn-Glycerol 3-phosphate <=> Glycerone phosphate. sn-Glycerol 3-phosphate + NAD+ <=> Glycerone phosphate + NADH + H+ (R00842, EC 1.1.1.94). Catalysed by glycerol-3-phosphate dehydrogenase (NAD(P)+): U729_2637.
  1-Acyl-sn-glycerol 3-phosphate => Phosphatidate. Phosphatidate + CoA <=> 1-Acyl-sn-glycerol 3-phosphate + Acyl-CoA (R02241, EC 2.3.1.51). Catalysed by 1-acyl-sn-glycerol-3-phosphate acyltransferase: U729_2050, U729_356, U729_958.
  sn-Glycerol 3-phosphate <=> Glycerone phosphate. sn-Glycerol 3-phosphate + NADP+ <=> Glycerone phosphate + NADPH + H+ (R00844, EC 1.1.1.94). Catalysed by glycerol-3-phosphate dehydrogenase (NAD(P)+): U729_2637.
  sn-Glycerol 3-phosphate <=> Glycerone phosphate. sn-Glycerol 3-phosphate + FAD <=> Glycerone phosphate + FADH2 (R00848, EC 1.1.5.3). Catalysed by glycerol-3-phosphate dehydrogenase: U729_2238, U729_2373, U729_581.
  sn-Glycero-3-phosphoethanolamine => Ethanolamine + sn-Glycerol 3-phosphate. sn-Glycero-3-phosphoethanolamine + H2O <=> Ethanolamine + sn-Glycerol 3-phosphate (R01470, EC 3.1.4.46). Catalysed by glycerophosphoryl diester phosphodiesterase: U729_231, U729_319, ugpQ.
  CDP-diacylglycerol => Phosphatidylglycerophosphate. CDP-diacylglycerol + sn-Glycerol 3-phosphate <=> CMP + Phosphatidylglycerophosphate (R01801, EC 2.7.8.5). Catalysed by CDP-diacylglycerol---glycerol-3-phosphate 3-phosphatidyltransferase: pgsA (U729_2774).
  Phosphatidylglycerol => Cardiolipin. 2 Phosphatidylglycerol <=> Cardiolipin + Glycerol (R07390, EC 2.7.8.-). Catalysed by cardiolipin synthase A/B: cls (U729_425), cls (U729_634).

[Other genes on the map]
  U729_2413: alpha/beta hydrolase fold family protein [K01048; EC 3.1.1.5]

[Compounds on the reference map, across all species]
Acyl-CoA; L-Serine; Acetaldehyde; sn-Glycerol 3-phosphate; Glycerone phosphate; Choline; Phosphatidylcholine; Ethanolamine; CDP-diacylglycerol; CDP-choline; Phosphatidylglycerol; Ethanolamine phosphate; Phosphatidylethanolamine; Phosphatidate; CDP-glycerol; CDP-ethanolamine; Choline phosphate; sn-Glycerol 1-phosphate; 1,2-Diacyl-sn-glycerol; sn-Glycero-3-phosphocholine; 1-Acyl-sn-glycerol 3-phosphate; 1-Phosphatidyl-D-myo-inositol; N-Methylethanolamine phosphate; sn-Glycero-3-phosphoethanolamine; Phosphatidyl-N-methylethanolamine; Acetylcholine; Phosphatidylserine; Acylglycerone phosphate; 1-Acylglycerophosphoinositol; L-Serine-phosphoethanolamine; Phosphatidylglycerophosphate; 2-Acyl-sn-glycerol 3-phosphate; 1-Acyl-sn-glycero-3-phosphocholine; 2-Acyl-sn-glycero-3-phosphocholine; Phosphatidyl-N-dimethylethanolamine; 1-Acyl-sn-glycero-3-phosphoethanolamine; 3-(O-Geranylgeranyl)-sn-glycerol 1-phosphate; 2,3-Bis-(O-geranylgeranyl)-sn-glycerol 1-phosphate; 2-Acyl-sn-glycero-3-phosphoethanolamine; 2-Acyl-sn-glycero-3-phosphoserine; Aminoacyl-phosphatidylglycerol; Cardiolipin; Triethanolamine; Diethanolamine; Phosphodimethylethanolamine; CDP-2,3-bis-(O-geranylgeranyl)-sn-glycerol; 1-Acyl-sn-glycero-3-phosphoserine; 1-Acyl-sn-glycero-3-phosphoglycerol; Monolysocardiolipin; Diacylglycerylhomoserine; Diacylglyceryl-N,N,N-trimethylhomoserine; 2,3-Bis-(O-geranylgeranyl)-sn-glycero-1-phospho-L-serine; 2,3-Bis-(O-phytanyl)-sn-glycerol 1-phosphate; Heptaprenylglyceryl phosphate; Heptaprenylglycerol; Diacetylheptaprenylglycerol

[Modules complete in this genome]
  Phosphatidylethanolamine (PE) biosynthesis, PA => PS => PE (M00093)

[Related pathways]
  Glycolysis / Gluconeogenesis; Glycine, serine and threonine metabolism; Glycerolipid metabolism; Inositol phosphate metabolism; Pyruvate metabolism
